L-kynurenine degradation in Parerythrobacter jejuensis

Class: Amino-acid degradation. Proteins placed by automatic annotation (unreviewed entries).

Sub-pathway: L-alanine and anthranilate from L-kynurenine
Step 1 of 1: kynureninase (EC 3.7.1.3). Genes: kynU (GRI94_02730, A0A845AWE6)
  L-kynurenine + H2O = anthranilate + L-alanine + H(+) [RHEA:16813]
  3-hydroxy-L-kynurenine + H2O = 3-hydroxyanthranilate + L-alanine + H(+) [RHEA:25143]
